2-deoxy-D-ribose 1-phosphate degradation in Pantoea latae

Class: Carbohydrate degradation. Proteins placed by automatic annotation (unreviewed entries).

Sub-pathway: D-glyceraldehyde 3-phosphate and acetaldehyde from 2-deoxy-alpha-D-ribose 1-phosphate
Step 2 of 2: deoxyribose-phosphate aldolase (EC 4.1.2.4). Genes: deoC (B2J69_12865, A0A1V9DGV4)
  2-deoxy-D-ribose 5-phosphate = D-glyceraldehyde 3-phosphate + acetaldehyde [RHEA:12821]
